Organism: Homo sapiens

Components:
HFE (Hereditary hemochromatosis protein, UniProt Q30201)
PXYLP1 (2-phosphoxylose phosphatase 1, UniProt Q8TE99)

hu.MAP: huMAP3_00529.1
Evidence: machine learning method evidence used in automatic assertion (ECO:0008004)

Complex: Predicted complex HFE-PXYLP1
Complex Portal accession: CPX-23777